Pathway: Fatty acid degradation - Alkalilimnicola ehrlichii
KEGG pathway aeh00071
Organism: Alkalilimnicola ehrlichii (Prokaryotes > Bacteria > other Gammaproteobacteria > Alkalilimnicola)
The steps and any description are KEGG's general ones. This genome's genes are matched to them by orthology.
Class: Metabolism > Lipid metabolism

beta-Oxidation (module M00087, complete in this genome)
1) Palmitoyl-CoA => trans-Hexadec-2-enoyl-CoA. Palmitoyl-CoA + FAD <=> trans-Hexadec-2-enoyl-CoA + FADH2 (R01279, EC 1.3.99.-). Catalysed by acyl-CoA dehydrogenase: Mlg_2128, Mlg_2124.
2) trans-Hexadec-2-enoyl-CoA <=> (S)-3-Hydroxyhexadecanoyl-CoA. (S)-3-Hydroxyhexadecanoyl-CoA <=> trans-Hexadec-2-enoyl-CoA + H2O (R04738, EC 4.2.1.17). Catalysed by 3-hydroxyacyl-CoA dehydrogenase / enoyl-CoA hydratase / 3-hydroxybutyryl-CoA epimerase: Mlg_2111.
3) (S)-3-Hydroxyhexadecanoyl-CoA <=> 3-Oxopalmitoyl-CoA. (S)-3-Hydroxyhexadecanoyl-CoA + NAD+ <=> 3-Oxopalmitoyl-CoA + NADH + H+ (R04737, EC 1.1.1.35). Catalysed by 3-hydroxyacyl-CoA dehydrogenase / enoyl-CoA hydratase / 3-hydroxybutyryl-CoA epimerase: Mlg_2111; 3-hydroxyacyl-CoA dehydrogenase: Mlg_2126.
4) 3-Oxopalmitoyl-CoA <=> Tetradecanoyl-CoA + Acetyl-CoA. Tetradecanoyl-CoA + Acetyl-CoA <=> CoA + 3-Oxopalmitoyl-CoA (R03991, EC 2.3.1.16). Catalysed by acetyl-CoA acyltransferase: Mlg_2110, Mlg_2125.
5) Tetradecanoyl-CoA => trans-Tetradec-2-enoyl-CoA. Tetradecanoyl-CoA + FAD <=> trans-Tetradec-2-enoyl-CoA + FADH2 (R03990, EC 1.3.99.-). Catalysed by acyl-CoA dehydrogenase: Mlg_2128, Mlg_2124.
6) trans-Tetradec-2-enoyl-CoA <=> (S)-3-Hydroxytetradecanoyl-CoA. (S)-3-Hydroxytetradecanoyl-CoA <=> trans-Tetradec-2-enoyl-CoA + H2O (R04740, EC 4.2.1.17). Catalysed by 3-hydroxyacyl-CoA dehydrogenase / enoyl-CoA hydratase / 3-hydroxybutyryl-CoA epimerase: Mlg_2111.
7) (S)-3-Hydroxytetradecanoyl-CoA <=> 3-Oxotetradecanoyl-CoA. (S)-3-Hydroxytetradecanoyl-CoA + NAD+ <=> 3-Oxotetradecanoyl-CoA + NADH (R04739, EC 1.1.1.35). Catalysed by 3-hydroxyacyl-CoA dehydrogenase / enoyl-CoA hydratase / 3-hydroxybutyryl-CoA epimerase: Mlg_2111; 3-hydroxyacyl-CoA dehydrogenase: Mlg_2126.
8) 3-Oxotetradecanoyl-CoA <=> Lauroyl-CoA + Acetyl-CoA. Lauroyl-CoA + Acetyl-CoA <=> CoA + 3-Oxotetradecanoyl-CoA (R03858, EC 2.3.1.16). Catalysed by acetyl-CoA acyltransferase: Mlg_2110, Mlg_2125.
9) Lauroyl-CoA => 2-trans-Dodecenoyl-CoA. Lauroyl-CoA + FAD <=> 2-trans-Dodecenoyl-CoA + FADH2 (R03857, EC 1.3.99.-). Catalysed by acyl-CoA dehydrogenase: Mlg_2128, Mlg_2124.
10) 2-trans-Dodecenoyl-CoA <=> (S)-3-Hydroxydodecanoyl-CoA. (S)-3-Hydroxydodecanoyl-CoA <=> 2-trans-Dodecenoyl-CoA + H2O (R04170, EC 4.2.1.17). Catalysed by 3-hydroxyacyl-CoA dehydrogenase / enoyl-CoA hydratase / 3-hydroxybutyryl-CoA epimerase: Mlg_2111.
11) (S)-3-Hydroxydodecanoyl-CoA <=> 3-Oxododecanoyl-CoA. (S)-3-Hydroxydodecanoyl-CoA + NAD+ <=> 3-Oxododecanoyl-CoA + NADH + H+ (R04741, EC 1.1.1.35). Catalysed by 3-hydroxyacyl-CoA dehydrogenase / enoyl-CoA hydratase / 3-hydroxybutyryl-CoA epimerase: Mlg_2111; 3-hydroxyacyl-CoA dehydrogenase: Mlg_2126.
12) 3-Oxododecanoyl-CoA <=> Decanoyl-CoA + Acetyl-CoA. Decanoyl-CoA + Acetyl-CoA <=> CoA + 3-Oxododecanoyl-CoA (R04742, EC 2.3.1.16). Catalysed by acetyl-CoA acyltransferase: Mlg_2110, Mlg_2125.
13) Decanoyl-CoA => trans-Dec-2-enoyl-CoA. Decanoyl-CoA + FAD <=> trans-Dec-2-enoyl-CoA + FADH2 (R04754, EC 1.3.99.-). Catalysed by acyl-CoA dehydrogenase: Mlg_2128, Mlg_2124.
14) trans-Dec-2-enoyl-CoA <=> (S)-Hydroxydecanoyl-CoA. (S)-Hydroxydecanoyl-CoA <=> trans-Dec-2-enoyl-CoA + H2O (R04744, EC 4.2.1.17). Catalysed by 3-hydroxyacyl-CoA dehydrogenase / enoyl-CoA hydratase / 3-hydroxybutyryl-CoA epimerase: Mlg_2111.
15) (S)-Hydroxydecanoyl-CoA <=> 3-Oxodecanoyl-CoA. (S)-Hydroxydecanoyl-CoA + NAD+ <=> 3-Oxodecanoyl-CoA + NADH + H+ (R04743, EC 1.1.1.35). Catalysed by 3-hydroxyacyl-CoA dehydrogenase: Mlg_2126.
16) 3-Oxodecanoyl-CoA <=> Octanoyl-CoA + Acetyl-CoA. Octanoyl-CoA + Acetyl-CoA <=> CoA + 3-Oxodecanoyl-CoA (R03778, EC 2.3.1.16). Catalysed by acetyl-CoA acyltransferase: Mlg_2110, Mlg_2125.
17) Octanoyl-CoA => trans-Oct-2-enoyl-CoA. Octanoyl-CoA + FAD <=> trans-Oct-2-enoyl-CoA + FADH2 (R03777, EC 1.3.99.-). Catalysed by acyl-CoA dehydrogenase: Mlg_2128, Mlg_2124.
18) trans-Oct-2-enoyl-CoA <=> (S)-3-Hydroxyoctanoyl-CoA. (S)-3-Hydroxyoctanoyl-CoA <=> trans-Oct-2-enoyl-CoA + H2O (R04746, EC 4.2.1.17). Catalysed by 3-hydroxyacyl-CoA dehydrogenase / enoyl-CoA hydratase / 3-hydroxybutyryl-CoA epimerase: Mlg_2111.
19) (S)-3-Hydroxyoctanoyl-CoA <=> 3-Oxooctanoyl-CoA. (S)-3-Hydroxyoctanoyl-CoA + NAD+ <=> 3-Oxooctanoyl-CoA + NADH + H+ (R04745, EC 1.1.1.35). Catalysed by 3-hydroxyacyl-CoA dehydrogenase / enoyl-CoA hydratase / 3-hydroxybutyryl-CoA epimerase: Mlg_2111; 3-hydroxyacyl-CoA dehydrogenase: Mlg_2126.
20) 3-Oxooctanoyl-CoA <=> Hexanoyl-CoA + Acetyl-CoA. Hexanoyl-CoA + Acetyl-CoA <=> CoA + 3-Oxooctanoyl-CoA (R04747, EC 2.3.1.16). Catalysed by acetyl-CoA acyltransferase: Mlg_2110, Mlg_2125.
21) Hexanoyl-CoA => trans-Hex-2-enoyl-CoA. Hexanoyl-CoA + FAD <=> trans-Hex-2-enoyl-CoA + FADH2 (R04751, EC 1.3.99.-). Catalysed by acyl-CoA dehydrogenase: Mlg_2128, Mlg_2124.
22) trans-Hex-2-enoyl-CoA <=> (S)-Hydroxyhexanoyl-CoA. (S)-Hydroxyhexanoyl-CoA <=> trans-Hex-2-enoyl-CoA + H2O (R04749, EC 4.2.1.17). Catalysed by 3-hydroxyacyl-CoA dehydrogenase / enoyl-CoA hydratase / 3-hydroxybutyryl-CoA epimerase: Mlg_2111.
23) (S)-Hydroxyhexanoyl-CoA <=> 3-Oxohexanoyl-CoA. (S)-Hydroxyhexanoyl-CoA + NAD+ <=> 3-Oxohexanoyl-CoA + NADH + H+ (R04748, EC 1.1.1.35). Catalysed by 3-hydroxyacyl-CoA dehydrogenase / enoyl-CoA hydratase / 3-hydroxybutyryl-CoA epimerase: Mlg_2111; 3-hydroxyacyl-CoA dehydrogenase: Mlg_2126.
24) 3-Oxohexanoyl-CoA <=> Butanoyl-CoA + Acetyl-CoA. Acetyl-CoA + Butanoyl-CoA <=> CoA + 3-Oxohexanoyl-CoA (R01177, EC 2.3.1.16, 2.3.1.9). Catalysed by acetyl-CoA C-acetyltransferase: Mlg_0688, Mlg_2706; acetyl-CoA acyltransferase: Mlg_2110, Mlg_2125.
25) Butanoyl-CoA => Crotonoyl-CoA. Butanoyl-CoA + FAD <=> FADH2 + Crotonoyl-CoA (R01175, EC 1.3.99.-). Catalysed by acyl-CoA dehydrogenase: Mlg_2128, Mlg_2124.
26) Crotonoyl-CoA <=> (S)-3-Hydroxybutanoyl-CoA. (S)-3-Hydroxybutanoyl-CoA <=> Crotonoyl-CoA + H2O (R03026, EC 4.2.1.17). Catalysed by 3-hydroxyacyl-CoA dehydrogenase / enoyl-CoA hydratase / 3-hydroxybutyryl-CoA epimerase: Mlg_2111.
27) (S)-3-Hydroxybutanoyl-CoA <=> Acetoacetyl-CoA. (S)-3-Hydroxybutanoyl-CoA + NAD+ <=> Acetoacetyl-CoA + NADH + H+ (R01975, EC 1.1.1.35). Catalysed by 3-hydroxyacyl-CoA dehydrogenase / enoyl-CoA hydratase / 3-hydroxybutyryl-CoA epimerase: Mlg_2111; 3-hydroxyacyl-CoA dehydrogenase: Mlg_2126.
28) Acetoacetyl-CoA <=> Acetyl-CoA. 2 Acetyl-CoA <=> CoA + Acetoacetyl-CoA (R00238, EC 2.3.1.16, 2.3.1.9). Catalysed by acetyl-CoA C-acetyltransferase: Mlg_0688, Mlg_2706; acetyl-CoA acyltransferase: Mlg_2110, Mlg_2125.

Further reactions
Hexadecanoic acid <=> Palmitoyl-CoA. ATP + Hexadecanoic acid + CoA <=> AMP + Palmitoyl-CoA + Diphosphate (R01280, EC 6.2.1.3). Catalysed by long-chain-fatty-acid---CoA ligase: Mlg_2127, Mlg_1601, Mlg_2490.
(S)-3-Hydroxybutanoyl-CoA <=> (R)-3-Hydroxybutanoyl-CoA (R03276, EC 5.1.2.3). Catalysed by 3-hydroxyacyl-CoA dehydrogenase / enoyl-CoA hydratase / 3-hydroxybutyryl-CoA epimerase: Mlg_2111.
Primary alcohol <=> Aldehyde. Primary alcohol + NAD+ <=> Aldehyde + NADH + H+ (R00623, EC 1.1.1.1). Catalysed by alcohol dehydrogenase, propanol-preferring: Mlg_1412.
Oxidized rubredoxin => Reduced rubredoxin. 2 Reduced rubredoxin + NAD+ + H+ <=> 2 Oxidized rubredoxin + NADH (R02000, EC 1.18.1.1). Catalysed by rubredoxin---NAD+ reductase: Mlg_0757.

Modules complete in this genome
beta-Oxidation, acyl-CoA synthesis (M00086)
beta-Oxidation (M00087)
